Membrane bioenergetics in Paracoccus saliphilus DSM 18447
Subsystem of EMBL GEMs Paracoccus saliphilus DSM 18447, a genome-scale metabolic model of Paracoccus saliphilus DSM 18447. It holds 3 reactions and 1 gene.
The model file names no subsystems; reactions are grouped by the subsystem or pathway that their identifiers have in BiGG, VMH, KEGG or MetaCyc, so a group may be only a fragment of its pathway.

reaction | equation | compartment | EC | gene rule | PMID
FMN reductase  NADPH dependent | FMN + H+ + NADPH => NADP+ + Flavin mononucleotide reduced | cytosol | - | - | -
Menaquinol oxidase  71 protons | 2 H+ [cytosol] + 0.5 O2 [cytosol] + Menaquinol 7 [cytosol] => H2O [cytosol] + 2 H+ [extracellular space] + Menaquinone 7 [cytosol] | several | - | - | -
NADH dehydrogenase  Menaquinone 7  no proton | H+ + NADH + Menaquinone 7 => NAD+ + Menaquinol 7 | cytosol | - | WP_084202913.1 | -